Sphingolipid metabolism

Organism: Triticum timopheevii subsp. timopheevii
Source: Plant Reactome R-TTI-1119325; GO: sphingolipid metabolic process (GO:0006665)

Inferred computationally, by protein orthology, from the curated rice pathway; names of forms and residue numbers follow that pathway's proteins.

Part of: Fatty acid and lipid metabolism

Steps, following the curated links (steps without a link are placed after those that make their inputs):

Reaction 1: Formation of 3-ketosphinganine
Equation: L-Ser [cytosol] + PALM-CoA [cytosol] => 3-ketosphinganine [endoplasmic reticulum membrane] + CO2 [cytosol] + CoA-SH [cytosol]
Catalysed by: Homologues of SPT [endoplasmic reticulum membrane], serine C-palmitoyltransferase activity (EC 2.3.1.50)
Where:
  L-Ser = L-serine zwitterion
  PALM-CoA = palmitoyl-CoA(4-)
  3-ketosphinganine = 3-dehydrosphinganine
  CoA-SH = coenzyme A(4-)
  Homologues of SPT = any of Tritim_EIv0.3_0653320, Tritim_EIv0.3_0549400, Tritim_EIv0.3_0805070, Tritim_EIv0.3_1536430, Tritim_EIv0.3_0805060

Reaction 2: Formation of sphinganine
Equation: 3-ketosphinganine [endoplasmic reticulum membrane] + NADPH [cytosol] => SPA [endoplasmic reticulum membrane] + NADP+ [cytosol]
Catalysed by: Homologues of KDSR [endoplasmic reticulum membrane], 3-dehydrosphinganine reductase activity (EC 1.1.1.102)
Where:
  SPA = sphinganine
  Homologues of KDSR = any of Tritim_EIv0.3_1331550, Tritim_EIv0.3_1223250

Reaction 3: Formation of SPAP
Equation: SPA [endoplasmic reticulum membrane] + ATP [cytosol] => ADP [cytosol] + SPAP [cytosol]
Catalysed by: Homologues of SphK [cytosol], sphingosine kinase activity (EC 2.7.1.91)
Where:
  SPAP = sphinganine 1-phosphate(1-)
  Homologues of SphK = any of Tritim_EIv0.3_0526680, Tritim_EIv0.3_0629240
Followed by: step 4

Reaction 4: Formation of phosphoethanolamine
Equation: SPAP => HXAL + PETA
Takes place in: cytosol
Catalysed by: Homologues of SGPL1 [endoplasmic reticulum membrane], sphinganine-1-phosphate aldolase activity (EC 4.1.2.27)
Where:
  HXAL = hexadecanal
  PETA = O-phosphoethanolamine
  Homologues of SGPL1 = any of Tritim_EIv0.3_0575290, Tritim_EIv0.3_0471730

Reaction 5: Formation of dihydroceramide
Equation: SPA [endoplasmic reticulum membrane] + LCFA-CoA [cytosol] => DHCE [endoplasmic reticulum membrane] + CoA-SH [cytosol]
Catalysed by: Homologues of SAT [endoplasmic reticulum membrane], sphingosine N-acyltransferase activity (EC 2.3.1.24)
Where:
  LCFA-CoA = long-chain fatty acyl-CoA
  DHCE = dihydroceramide
  Homologues of SAT = any of Tritim_EIv0.3_0874520, Tritim_EIv0.3_0739780
Followed by: step 8, step 7, step 6

Reaction 6: Formation of ceramide 1-phosphate
Equation: CERA [endoplasmic reticulum membrane] + ATP [cytosol] => ADP [cytosol] + C1P [endoplasmic reticulum membrane]
Catalysed by: Homologues of CERK [cytosol], ceramide kinase activity (EC 2.7.1.138)
Where:
  CERA = N-acylsphingoid
  C1P = N-acylsphingosine 1-phosphate
  Homologues of CERK = any of Tritim_EIv0.3_1218100, Tritim_EIv0.3_1326290

Reaction 7: Formation of phytoceramide
Equation: O2 [cytosol] + DHCE [endoplasmic reticulum membrane] + NADPH [cytosol] => phytoceramide [endoplasmic reticulum membrane] + H2O + NADP+ [cytosol]
Catalysed by: Homologues of FAH [endoplasmic reticulum membrane], fatty acid 2-hydroxylase activity
Where:
  Homologues of FAH = any of Tritim_EIv0.3_0219570, Tritim_EIv0.3_0355970

Reaction 8: Formation of CERA
Equation: DHCE [endoplasmic reticulum membrane] + O2 [cytosol] + NADPH [cytosol] => CERA [endoplasmic reticulum membrane] + H2O + NADP+ [cytosol]
Catalysed by: Homologues of DES [endoplasmic reticulum membrane], sphingolipid delta-4 desaturase activity (EC 1.14.19.17)
Where:
  Homologues of DES = any of Tritim_EIv0.3_0403200, Tritim_EIv0.3_0271370

Genes (19): Tritim_EIv0.3_0219570, Tritim_EIv0.3_0271370, Tritim_EIv0.3_0355970, Tritim_EIv0.3_0403200, Tritim_EIv0.3_0471730, Tritim_EIv0.3_0526680, Tritim_EIv0.3_0549400, Tritim_EIv0.3_0575290, Tritim_EIv0.3_0629240, Tritim_EIv0.3_0653320, Tritim_EIv0.3_0739780, Tritim_EIv0.3_0805060, Tritim_EIv0.3_0805070, Tritim_EIv0.3_0874520, Tritim_EIv0.3_1218100, Tritim_EIv0.3_1223250, Tritim_EIv0.3_1326290, Tritim_EIv0.3_1331550, Tritim_EIv0.3_1536430